Path2Models BMID000000140751: Reactions with no subsystem (part 5 of 6)
Organism: Geobacillus sp. (strain Y4.1MC1)
780 reactions and 567 genes.

- H(+) + NADH(2-) + ketone <=> a secondary alcohol + NAD(+) in the intracellular. Secondary_alcohol:NAD+ oxidoreductase (EC 1.1.1.1, 1.1.1.-), encoded by MetaCyc_GHT2_1834_MONOMER.
- H(+) + NADH(2-) + 3-methoxy-4-hydroxyphenylglycolaldehyde <=> 3-methoxy-4-hydroxyphenylglycol + NAD(+) in the intracellular. MNXR21100_i (EC 1.1.1.1), encoded by MetaCyc_GHT2_1834_MONOMER.
- NAD(+) <=> cyclic ADP-ribose: C15H20N5O13P2 + nicotinamide in the intracellular. RXN-13872, no gene assigned.
- cyclic ADP-ribose: C15H20N5O13P2 + H2O <=> ADP-D-ribose + H(+) in the intracellular. RXN-13873, no gene assigned.
- phytol + NAD(+) <=> phytenal: C20H38O + NADH(2-) + H(+) in the intracellular. RXN66-478, encoded by MetaCyc_GHT2_1834_MONOMER.
- H(+) + NADH(2-) + 3-methylbutanal <=> isoamylol + NAD(+) in the intracellular. 3-Methylbutanol:NAD(P) oxidoreductase (EC 1.1.1.1, 1.1.1.265), encoded by MetaCyc_GHT2_1834_MONOMER.
- H(+) + NADH(2-) + 3-indoleglycolaldehyde <=> NAD(+) + indole-3-glycol in the intracellular. MNXR22689_i (EC 1.1.1.1), encoded by MetaCyc_GHT2_1834_MONOMER.
- H(+) + NADH(2-) + 2-methylbutanal <=> 2-methylbutan-1-ol + NAD(+) in the intracellular. MNXR22908_i (EC 1.1.1.1), encoded by MetaCyc_GHT2_1834_MONOMER.
- H(+) + NADH(2-) + (5-hydroxyindol-3-yl)acetaldehyde <=> NAD(+) + 5-hydroxytryptophol in the intracellular. MNXR21032_i (EC 1.1.1.1), encoded by MetaCyc_GHT2_1834_MONOMER.
- 2 H(+) + NADH(2-) + urate <=> 9H-xanthine + H2O + NAD(+) in the intracellular. MNXR26379_i (EC 1.17.1.4), encoded by MetaCyc_GHT2_2504_MONOMER or MetaCyc_GHT2_3496_MONOMER.
- CoA + (S)-3-methyl-2-oxovalerate + NAD(+) <=> NADH(2-) + CO(2) + 2-methylbutanoyl-CoA in the intracellular. (S)-3-methyl-2-oxopentanoate:NAD+ 2-oxidoreductase (CoA-methylbutanoylating) (EC 1.2.1.-, 1.2.1.25), encoded by MetaCyc_GHT2_1261_MONOMER.
- H(+) + CO(2) + reduced ferredoxin <=> oxidized ferredoxin + H2O + carbon monoxide in the intracellular. MNXR57132_i (EC 1.2.7.4), encoded by MetaCyc_GHT2_2501_MONOMER.
- 3 H(+) + NH4(+) + 2 reduced ferredoxin + 2-oxoglutarate <=> 2 oxidized ferredoxin + H2O + L-glutamate in the intracellular. L-glutamate:ferredoxin oxidoreductase (deaminating) (EC 1.4.7.1), encoded by MetaCyc_GHT2_2511_MONOMER or MetaCyc_GHT2_3403_MONOMER.
- ATP + an N10-formyl-tetrahydrofolate + L-glutamate <=> ADP + an N10-formyl-tetrahydrofolate + phosphate in the intracellular. MNXR37110_i (EC 6.3.2.17), no gene assigned.
- ADP + an N10-formyl-tetrahydrofolate + phosphate <=> a tetrahydrofolate-glutamate + ATP + formate in the intracellular. MNXR22734_i (EC 6.3.4.3), encoded by MetaCyc_GHT2_2143_MONOMER.
- H(+) + N(2)-formyl-N(1)-(5-phospho-D-ribosyl)glycinamide(2-) + ADP + phosphate <=> ATP + formate + N(1)-(5-phospho-D-ribosyl)glycinamide(1-) in the intracellular. glycinamide ribonucleotide transformylase (EC 2.1.2.-), encoded by MetaCyc_GHT2_3633_MONOMER.
- formate + 4-amino-5-aminomethyl-2-methylpyrimidine <=> formylaminopyrimidine + H2O in the intracellular. MNXR22260_i (EC 3.5.1.-), no gene assigned.
- H2O + formyl-L-methionyl peptide <=> H(+) + formate + methionyl peptide in the intracellular. Formyl-L-methionyl peptide amidohydrolase (EC 3.5.1.88), encoded by MetaCyc_GHT2_2920_MONOMER or MetaCyc_GHT2_2814_MONOMER.
- H2O + N-formylkynurenine <=> 3 H(+) + L-kynurenine zwitterion + formate in the intracellular. MNXR37029_i (EC 3.5.1.9), encoded by MetaCyc_GHT2_2289_MONOMER.
- H2O + GTP <=> H(+) + formate + 7,8-dihydroneopterin 3'-triphosphate(4-) in the intracellular. GTP 7,8-8,9-dihydrolase (EC 3.5.4.16), encoded by MetaCyc_GHT2_1408_MONOMER.
- 2 H(+) + H2O + dioxygen + 4-Imidazolone-5-propanoate <=> NH4(+) + formate + 4-oxoglutaramate in the intracellular. MNXR63351_i, no gene assigned.
- H2O + formyl-isoglutamine <=> formate + L-isoglutamine in the intracellular. MNXR22864_i, no gene assigned.
- NH4(+) + hydrogen peroxide + pyruvate <=> D-alanine zwitterion + H2O + dioxygen in the intracellular. D-alanine:oxygen oxidoreductase (deaminating) (EC 1.4.3.19, 1.4.3.3), encoded by MetaCyc_GHT2_3261_MONOMER.
- H(+) + a peptidoglycan with D,D cross-link (E. faecium) + 4 D-alanine zwitterion + Undecaprenyl diphosphate <=> 2 a peptidoglycan dimer (E. faeciums) + 3 H2O in the intracellular. MNXR62358_i (EC 3.4.16.4), encoded by MetaCyc_GHT2_1308_MONOMER.
- H(+) + a peptidoglycan dimer (E. faeciums) + Undecaprenyl diphosphate <=> 2 N-acetylmuramoyl-L-alanyl-D-isoglutaminyl-N-(β-D-asparaginyl)-L-lysyl-D-alanyl-D-alanine-diphosphoundecaprenyl-N-acetylglucosamine in the intracellular. MNXR62357_i (EC 2.4.1.129), encoded by MetaCyc_GHT2_848_MONOMER or MetaCyc_GHT2_1083_MONOMER or MetaCyc_GHT2_1455_MONOMER or MetaCyc_GHT2_2859_MONOMER or MetaCyc_GHT2_2860_MONOMER or MetaCyc_GHT2_3865_MONOMER.
- a peptidoglycan dimer (meso-diaminopimelate containing) + 2 H2O <=> a peptidoglycan with D,D cross-links (meso-diaminopimelate containing) + 2 D-alanine zwitterion + Undecaprenyl diphosphate in the intracellular. MNXR62348_i (EC 3.4.16.4), encoded by MetaCyc_GHT2_1308_MONOMER.
- 4 H2O + 2 a peptidoglycan dimer (mycobacteria) <=> H(+) + a peptidoglycan with D,D cross-links (mycobacteria) + 4 D-alanine zwitterion + ω, mono-trans,octa-cis-decaprenyl diphosphate in the intracellular. MNXR21182_i, encoded by MetaCyc_GHT2_1455_MONOMER.
- H(+) + ω, mono-trans,octa-cis-decaprenyl diphosphate + a peptidoglycan dimer (mycobacteria) <=> 2 N-acetylglucosamine--N-acetylmuramyl-(pentapeptide) pyrophosphoryl-decaprenol in the intracellular. MNXR21372_i (EC 2.4.1.-), encoded by MetaCyc_GHT2_1455_MONOMER.
- H(+) + N-acetylglucosamine--N-acetylmuramyl-(pentapeptide) pyrophosphoryl-decaprenol + UDP <=> N-acetylmuramoyl-pentapeptide-diphospho-decaprenol + UDP-N-acetyl-alpha-D-glucosamine(2-) in the intracellular. MNXR62270_i (EC 2.4.1.227), encoded by MetaCyc_GHT2_3718_MONOMER.
- UDP-N-acetylmuramoyl-L-alanyl-D-glutamyl-6-carboxy-L-lysyl-D-alanyl-D-alanine + trans,octacis-decaprenyl phosphate <=> N-acetylmuramoyl-pentapeptide-diphospho-decaprenol + UMP(2-) in the intracellular. MNXR62269_i (EC 2.7.8.-), encoded by MetaCyc_GHT2_2856_MONOMER.
- UMP(2-) + H2O <=> uridine + phosphate in the intracellular. RXN-14025, no gene assigned.
- ditrans,octacis-undecaprenyl phosphate + UDP-N-acetylmuramoyl-L-alanyl-γ-D-glutamyl-L-lysyl-D-alanine <=> N-acetylmuramoyl-L-alanyl-γ-D-glutamyl-L-lysyl- D-alanyl-diphosphoundecaprenol + UMP(2-) in the intracellular. MNXR37391_i (EC 2.7.8.13), encoded by MetaCyc_GHT2_2856_MONOMER.
- H(+) + N-acetylmuramoyl-L-alanyl-D-glutamyl-L-lysyl-D-alanine-diphosphoundecaprenyl-N-acetylglucosamine + UDP <=> N-acetylmuramoyl-L-alanyl-γ-D-glutamyl-L-lysyl- D-alanyl-diphosphoundecaprenol + UDP-N-acetyl-alpha-D-glucosamine(2-) in the intracellular. MNXR62354_i (EC 2.4.1.227), encoded by MetaCyc_GHT2_3718_MONOMER.
- UDP-N-acetyl-alpha-D-glucosamine(2-) + ditrans,octacis-undecaprenyl phosphate <=> N-acetyl-D-glucosaminyldiphospho-ditrans,octacis-undecaprenol + UMP(2-) in the intracellular. UDP-N-acetyl-D-glucosamine:undecaprenyl-phosphate N-acetyl-D-glucosamine phosphotransferase (EC 2.7.8.33), encoded by MetaCyc_GHT2_362_MONOMER.
- UDP-N-acetylmuramoyl-L-alanyl-gamma-D-glutamyl-L-lysyl-D-alanyl-D-alanine(3-) + ditrans,octacis-undecaprenyl phosphate <=> undecaprenyldiphosphonato-N-acetylmuramoyl-L-alanyl-D-gamma-glutamyl-L-lysyl-D-alanyl-D-alanine + UMP(2-) in the intracellular. MNXR36198_i (EC 2.7.8.13), encoded by MetaCyc_GHT2_2856_MONOMER.
- H(+) + UDP + N-acetyl-beta-D-mannosaminyl-(1->4)-N-acetyl-D-glucosaminyl undecaprenyl diphosphate <=> N-acetyl-D-glucosaminyldiphospho-ditrans,octacis-undecaprenol + UDP-N-acetyl-alpha-D-mannosamine in the intracellular. UDP-N-acetyl-D-mannosamine:N-acetyl-beta-D-glucosaminyldiphosphoundecaprenol beta-1,4-N-acetylmannosaminyltransferase (EC 2.4.1.187), encoded by MetaCyc_GHT2_311_MONOMER.
- 4 H2O + 2 a peptidoglycan dimer (mycobacteria) <=> H(+) + a peptidoglycan with L,D cross-links (mycobacteria) + 4 D-alanine zwitterion + ω, mono-trans,octa-cis-decaprenyl diphosphate in the intracellular. MNXR21181_i, no gene assigned.
- H(+) + a peptidoglycan tetramer with L,D cross-links (L-lys-D-Asn-L-Lys) + 4 D-alanine zwitterion + Undecaprenyl diphosphate <=> 2 a peptidoglycan dimer (tetrapeptide) + 3 H2O in the intracellular. MNXR62356_i (EC 3.4.16.-), no gene assigned.
- D-alanine zwitterion + UDP-N-acetylmuramoyl-L-alanyl-γ-D-glutamyl-L-lysyl-D-alanine <=> UDP-N-acetylmuramoyl-L-alanyl-gamma-D-glutamyl-L-lysyl-D-alanyl-D-alanine(3-) + H2O in the intracellular. MNXR35070_i (EC 3.4.17.14), no gene assigned.
- H(+) + UDP-N-acetylmuramoyl-L-alanyl-gamma-D-glutamyl-L-lysyl-D-alanyl-D-alanine(3-) + ADP + phosphate <=> ATP + D-alanyl-D-alanine + UDP-N-acetylmuramoyl-L-alanyl-D-gamma-glutamyl-L-lysine(3-) in the intracellular. MNXR26369_i (EC 6.3.2.10), encoded by MetaCyc_GHT2_3713_MONOMER.
- H(+) + a peptidoglycan with D,D cross-link (S. aureus) + 4 D-alanine zwitterion + Undecaprenyl diphosphate <=> 2 a peptidoglycan dimer (S. aureus) + 3 H2O in the intracellular. MNXR62278_i (EC 3.4.16.4), encoded by MetaCyc_GHT2_1308_MONOMER.
- H(+) + a peptidoglycan dimer (S. aureus) + Undecaprenyl diphosphate <=> 2 undecaprenyldiphospho-N-acetyl-(N-acetylglucosaminyl)muramoyl-L-alanyl-D-isoglutaminyl-(glycyl)5-L-lysyl-D-alanyl-D-alanine in the intracellular. MNXR62347_i (EC 2.4.1.129), encoded by MetaCyc_GHT2_848_MONOMER or MetaCyc_GHT2_1083_MONOMER or MetaCyc_GHT2_1455_MONOMER or MetaCyc_GHT2_2859_MONOMER or MetaCyc_GHT2_2860_MONOMER or MetaCyc_GHT2_3865_MONOMER.
- D-alanine zwitterion + a N-acetylglucosamine--N-acetylmuramyl-(tetrapeptide) pyrophosphoryl-undecaprenol <=> a lipid II + H2O in the intracellular. MNXR19851_i (EC 3.4.16.4), encoded by MetaCyc_GHT2_1308_MONOMER.
- undecaprenyldiphosphonato-N-acetyl-(N-acetylglucosaminyl)muramoyl-L-alanyl-gamma-D-glutamyl-L-lysyl-D-alanyl-D-alanine + peptidoglycan <=> peptidoglycan + Undecaprenyl diphosphate in the intracellular. MNXR61525_i (EC 2.4.1.129), encoded by MetaCyc_GHT2_848_MONOMER or MetaCyc_GHT2_1083_MONOMER or MetaCyc_GHT2_1455_MONOMER or MetaCyc_GHT2_2859_MONOMER or MetaCyc_GHT2_2860_MONOMER or MetaCyc_GHT2_3865_MONOMER.
- H2O + peptidoglycan <=> N-acetylmuramate + a peptide in the intracellular. MNXR61806_i (EC 3.4.24.32, 3.5.1.28), encoded by MetaCyc_GHT2_174_MONOMER or MetaCyc_GHT2_3758_MONOMER.
- protein polypeptide chain <=> a peptide in the intracellular. MNXR61742_i (EC 3.4.11.15, 3.4.11.20, 3.4.11.21, 3.4.11.3, 3.4.11.6, 3.4.18.1, 3.4.21.-, 3.4.21.1, 3.4.21.10, 3.4.21.100, 3.4.21.102, 3.4.21.103, 3.4.21.106, 3.4.21.107, 3.4.21.108, 3.4.21.109, 3.4.21.112, 3.4.21.117, 3.4.21.118, 3.4.21.12, 3.4.21.19, 3.4.21.2, 3.4.21.20, 3.4.21.25, 3.4.21.26, 3.4.21.3, 3.4.21.34, 3.4.21.35, 3.4.21.36, 3.4.21.37, 3.4.21.39, 3.4.21.4, 3.4.21.48, 3.4.21.49, 3.4.21.50, 3.4.21.53, 3.4.21.57, 3.4.21.59, 3.4.21.61, 3.4.21.62, 3.4.21.63, 3.4.21.64, 3.4.21.65, 3.4.21.66, 3.4.21.67, 3.4.21.70, 3.4.21.71, 3.4.21.76, 3.4.21.78, 3.4.21.79, 3.4.21.80, 3.4.21.81, 3.4.21.82, 3.4.21.90, 3.4.21.91, 3.4.21.92, 3.4.21.93, 3.4.21.94, 3.4.21.96, 3.4.21.97, 3.4.21.99, 3.4.22.1, 3.4.22.10, 3.4.22.15, 3.4.22.16, 3.4.22.2, 3.4.22.25, 3.4.22.27, 3.4.22.3, 3.4.22.30, 3.4.22.31, 3.4.22.32, 3.4.22.33, 3.4.22.34, 3.4.22.35, 3.4.22.37, 3.4.22.38, 3.4.22.39, 3.4.22.41, 3.4.22.42, 3.4.22.43, 3.4.22.44, 3.4.22.46, 3.4.22.47, 3.4.22.48, 3.4.22.50, 3.4.22.51, 3.4.22.52, 3.4.22.6, 3.4.22.67, 3.4.22.7, 3.4.22.8, 3.4.23.1, 3.4.23.12, 3.4.23.16, 3.4.23.18, 3.4.23.19, 3.4.23.2, 3.4.23.20, 3.4.23.21, 3.4.23.22, 3.4.23.23, 3.4.23.24, 3.4.23.25, 3.4.23.26, 3.4.23.28, 3.4.23.29, 3.4.23.3, 3.4.23.30, 3.4.23.31, 3.4.23.32, 3.4.23.34, 3.4.23.40, 3.4.23.41, 3.4.23.42, 3.4.23.44, 3.4.23.47, 3.4.23.49, 3.4.23.5, 3.4.24.1, 3.4.24.11, 3.4.24.12, 3.4.24.15, 3.4.24.17, 3.4.24.18, 3.4.24.20, 3.4.24.21, 3.4.24.22, 3.4.24.23, 3.4.24.24, 3.4.24.25, 3.4.24.26, 3.4.24.27, 3.4.24.28, 3.4.24.29, 3.4.24.30, 3.4.24.31, 3.4.24.33, 3.4.24.34, 3.4.24.35, 3.4.24.36, 3.4.24.37, 3.4.24.38, 3.4.24.39, 3.4.24.40, 3.4.24.41, 3.4.24.42, 3.4.24.43, 3.4.24.44, 3.4.24.45, 3.4.24.46, 3.4.24.47, 3.4.24.48, 3.4.24.49, 3.4.24.50, 3.4.24.51, 3.4.24.52, 3.4.24.53, 3.4.24.54, 3.4.24.6, 3.4.24.60, 3.4.24.61, 3.4.24.62, 3.4.24.63, 3.4.24.65, 3.4.24.66, 3.4.24.67, 3.4.24.69, 3.4.24.72, 3.4.24.73, 3.4.24.74, 3.4.24.78, 3.4.24.81, 3.4.24.83, 3.4.24.85, 3.4.25.1, 5.3.4.1), encoded by MetaCyc_GHT2_1116_MONOMER or MetaCyc_GHT2_3929_MONOMER or MetaCyc_GHT2_980_MONOMER or MetaCyc_GHT2_981_MONOMER or MetaCyc_GHT2_450_MONOMER or MetaCyc_GHT2_417_MONOMER.
- H2O + a peptide with a leader sequence <=> a leader sequence + a peptide in the intracellular. MNXR61786_i (EC 3.4.21.89), encoded by MetaCyc_GHT2_2145_MONOMER or MetaCyc_GHT2_2783_MONOMER or MetaCyc_GHT2_3032_MONOMER or MetaCyc_GHT2_3204_MONOMER.
- H2O + a peptide <=> an L-amino acid + a peptide in the intracellular. MNXR61739_i (EC 3.4.11.1, 3.4.11.14, 3.4.11.16, 3.4.11.9, 3.4.16.5, 3.4.17.1, 3.4.17.18, 3.4.17.19), encoded by MetaCyc_GHT2_1712_MONOMER or MetaCyc_GHT2_589_MONOMER.
- H2O + tripeptide <=> an L-amino acid + dipeptide in the intracellular. MNXR61746_i (EC 3.4.11.4), encoded by MetaCyc_GHT2_2104_MONOMER.
- 5-L-glutamyl amino acid + a peptide <=> a (5-L-glutamyl)-L-peptide + an L-amino acid in the intracellular. MNXR61958_i (EC 2.3.2.2), encoded by MetaCyc_GHT2_3793_MONOMER.
- dipeptide <=> 2 an L-amino acid in the intracellular. MNXR61750_i (EC 3.4.13.19), encoded by MetaCyc_GHT2_2678_MONOMER.
- L-ornithinium(1+) + a 2-oxocarboxylate <=> L-glutamic 5-semialdehyde zwitterion + an L-amino acid in the intracellular. L-Ornithine:2-oxo-acid aminotransferase (EC 2.6.1.13), encoded by MetaCyc_GHT2_3187_MONOMER.
- a cleaved type IV prepillin + a peptide <=> a type IV prepillin in the intracellular. MNXR61801_i (EC 3.4.23.43), encoded by MetaCyc_GHT2_1006_MONOMER.
- a peptide + L-glutamate <=> a L-glutamyl peptide + H2O in the intracellular. MNXR61748_i (EC 3.4.11.7), encoded by MetaCyc_GHT2_832_MONOMER.
- a mitochondrial preprotein including a mitochondrial targeting sequence <=> a processed mitochondrial protein + a peptide in the intracellular. MNXR61811_i (EC 3.4.24.64), encoded by MetaCyc_GHT2_2712_MONOMER.
- H2O + a 5-oxoprolyl-peptide <=> a peptide + 5-oxo-L-prolinate in the intracellular. MNXR61767_i (EC 3.4.19.3, 3.4.19.6), encoded by MetaCyc_GHT2_2269_MONOMER.
- a prenyl-P-P-GlcNAc-ManNAc-P-Gro-(P-Gro)m-(Glc)n + peptidoglycan <=> a peptidoglycan-P-GlcNAc-ManNAc-P-Gro-(P-Gro)m(Glc)n + ditrans,octacis-undecaprenyl phosphate in the intracellular. MNXR64195_i (EC 2.7.8.-), no gene assigned.
- H(+) + a peptidoglycan dimer (meso-diaminopimelate containing) + Undecaprenyl diphosphate <=> 2 N-acetylmuramoyl-L-alanyl-D-glutamyl-meso-2,6-diaminopimelyl-D-alanyl-D-alanine-diphosphoundecaprenyl-N-acetylglucosamine in the intracellular. MNXR63920_i (EC 2.4.1.129), encoded by MetaCyc_GHT2_848_MONOMER or MetaCyc_GHT2_1083_MONOMER or MetaCyc_GHT2_1455_MONOMER or MetaCyc_GHT2_2859_MONOMER or MetaCyc_GHT2_2860_MONOMER or MetaCyc_GHT2_3865_MONOMER.
- H(+) + 2-hydroxy-6-oxohepta-2,4-dienoate <=> 3-methylcatechol + dioxygen in the intracellular. MNXR21314_i (EC 1.13.11.2), encoded by MetaCyc_GHT2_1663_MONOMER or MetaCyc_GHT2_505_MONOMER.
- 5,6,7,8-tetrahydrobiopterin + dioxygen + L-phenylalanine <=> 4a-hydroxytetrahydrobiopterin + L-tyrosine zwitterion in the intracellular. L-phenylalanine,tetrahydrobiopterin:oxygen oxidoreductase(4-hydroxylating) (EC 1.14.16.1), no gene assigned.
- 2-iminoacetate + C15815 + L-tyrosine zwitterion <=> 4-methyl-5-(2-phosphonatooxyethyl)thiazole(2-) in the intracellular. R07465, encoded by GY4MC1_3184.
- 4-methyl-5-(2-phosphonatooxyethyl)thiazole(2-) <=> C15815 + 1-deoxy-D-xylulose 5-phosphate(2-) + L-tyrosine zwitterion in the intracellular. R07464, encoded by GY4MC1_3184.
- 1-methylthio-xylulose 5-phosphate: C6H11O7PS + 2 H(+) <=> 1-deoxy-D-xylulose 5-phosphate(2-) + methanethiol in the intracellular. RXN-14007, no gene assigned.
- H(+) + acetate + L-methionine zwitterion <=> methanethiol + O-acetyl-L-homoserine zwitterion in the intracellular. O-acetyl-L-homoserine:methanethiol 3-amino-3-carboxypropyltransferase (EC 2.5.1.49, 4.2.99.10), encoded by MetaCyc_GHT2_3165_MONOMER.
- H(+) + 2-iminoacetate + hydrogen peroxide <=> glycine + dioxygen in the intracellular. MNXR22261_i (EC 1.4.3.19), encoded by MetaCyc_GHT2_3261_MONOMER.
- dioxygen + Cl(-) <=> chlorite in the intracellular. chloride:oxygen oxidoreductase (EC 1.13.11.49), encoded by MetaCyc_GHT2_3876_MONOMER.
- H2O + 4-amino-5-aminomethyl-2-methylpyrimidine <=> NH4(+) + 4-amino-5-hydroxymethyl-2-methylpyrimidine in the intracellular. 4-amino-5-aminomethyl-2-methylpyrimidine aminohydrolase (EC 3.5.99.2), encoded by MetaCyc_GHT2_3266_MONOMER.
- H2O + thiamine(1+) <=> H(+) + 4-amino-5-hydroxymethyl-2-methylpyrimidine + 5-(2-hydroxyethyl)-4-methylthiazole in the intracellular. MNXR5106_i (EC 3.5.99.2), encoded by MetaCyc_GHT2_3266_MONOMER.
- a tetrahydrofolate-glutamate + ATP + L-glutamate <=> a tetrahydrofolate-glutamate + ADP + phosphate in the intracellular. MNXR37108_i (EC 6.3.2.17), no gene assigned.
- a 5,10-methylene-tetrahydrofolate + ATP + L-glutamate <=> a 5,10-methylene-tetrahydrofolate + ADP + phosphate in the intracellular. MNXR37935_i (EC 6.3.2.17), no gene assigned.
- L-glutamate + N-acetylglutaminylglutamine amide <=> L-glutamine zwitterion + N-acetylglutaminylglutamine in the intracellular. MNXR63001_i, encoded by MetaCyc_GHT2_85_MONOMER.
- 1-ammonio-1-deoxy-scyllo-inositol + 2-oxoglutaramate <=> L-glutamine zwitterion + 2D-2,3,5/4,6-pentahydroxycyclohexanone in the intracellular. MNXR36807_i (EC 2.6.1.50), encoded by MetaCyc_GHT2_393_MONOMER or MetaCyc_GHT2_399_MONOMER.
- H(+) + 3D-3,5/4-trihydroxycyclohexane-1,2-dione + H2O <=> 2D-2,3,5/4,6-pentahydroxycyclohexanone in the intracellular. MNXR56795_i (EC 4.2.1.44), encoded by MetaCyc_GHT2_2250_MONOMER.
- H(+) + a 2(R)-hydroperoxy fatty acid <=> CO(2) + H2O + fatty aldehyde in the intracellular. MNXR63219_i, no gene assigned.
- NADH(2-) + CO(2) + D-ribulose 5-phosphate(2-) <=> 6-phosphonatooxy-D-gluconate + NAD(+) in the intracellular. MNXR22552_i (EC 1.1.1.-), no gene assigned.
- H(+) + NADH(2-) + 3,24-dioxocholest-4-en-26-oyl-CoA <=> NAD(+) + 24-hydroxy-3-oxocholest-4-en-26-oyl-CoA in the intracellular. MNXR22320_i (EC 1.1.1.35), encoded by MetaCyc_GHT2_536_MONOMER or MetaCyc_GHT2_1563_MONOMER or MetaCyc_GHT2_2337_MONOMER or MetaCyc_GHT2_2631_MONOMER or MetaCyc_GHT2_3856_MONOMER.
- H(+) + NADH(2-) + 3,22-dioxochol-4-en-24-oyl-CoA <=> NAD(+) + 22-hydroxy-3-oxochol-4-en-24-oyl-CoA in the intracellular. MNXR22324_i (EC 1.1.1.35), encoded by MetaCyc_GHT2_536_MONOMER or MetaCyc_GHT2_1563_MONOMER or MetaCyc_GHT2_2337_MONOMER or MetaCyc_GHT2_2631_MONOMER or MetaCyc_GHT2_3856_MONOMER.
- H(+) + NADH(2-) + 3-[(3aS,4S,5R,7aS)-5-hydroxy-7a-methyl-1-oxo-octahydro-1H-inden-4-yl]-3-oxopropanoyl-CoA <=> NAD(+) + 3-[(3aS,4S,5R,7aS)-5-hydroxy-7a-methyl-1-oxo-octahydro-1H-inden-4-yl]-3-hydroxypropanoyl-CoA in the intracellular. MNXR22345_i (EC 1.1.1.35), encoded by MetaCyc_GHT2_536_MONOMER or MetaCyc_GHT2_1563_MONOMER or MetaCyc_GHT2_2337_MONOMER or MetaCyc_GHT2_2631_MONOMER or MetaCyc_GHT2_3856_MONOMER.
- H2O + (2E)-3-[(3aS,4S,5R,7aS)-5-hydroxy-7a-methyl-1-oxo-octahydro-1H-inden-4-yl]prop-2-enoyl-CoA <=> 3-[(3aS,4S,5R,7aS)-5-hydroxy-7a-methyl-1-oxo-octahydro-1H-inden-4-yl]-3-hydroxypropanoyl-CoA in the intracellular. MNXR22344_i (EC 4.2.1.-), no gene assigned.
- H(+) + NADH(2-) + 4-hydroxybenzoyl-acetyl-CoA <=> 3-(4-hydroxyphenyl)-3-hydroxy-propionyl-CoA + NAD(+) in the intracellular. MNXR21331_i (EC 1.1.1.35), encoded by MetaCyc_GHT2_536_MONOMER or MetaCyc_GHT2_1563_MONOMER or MetaCyc_GHT2_2337_MONOMER or MetaCyc_GHT2_2631_MONOMER or MetaCyc_GHT2_3856_MONOMER.
- H2O + 4-coumaroyl-CoA <=> 3-(4-hydroxyphenyl)-3-hydroxy-propionyl-CoA in the intracellular. MNXR21330_i (EC 4.2.1.17), encoded by MetaCyc_GHT2_939_MONOMER or MetaCyc_GHT2_1560_MONOMER or MetaCyc_GHT2_1561_MONOMER or MetaCyc_GHT2_1565_MONOMER or MetaCyc_GHT2_1775_MONOMER or MetaCyc_GHT2_2279_MONOMER or MetaCyc_GHT2_2340_MONOMER or MetaCyc_GHT2_2497_MONOMER or MetaCyc_GHT2_2867_MONOMER.
- H(+) + NADH(2-) + 3-oxohexanoyl-CoA <=> (S)-3-hydroxyhexanoyl-CoA + NAD(+) in the intracellular. MNXR62629_i (EC 1.1.1.35), encoded by MetaCyc_GHT2_536_MONOMER or MetaCyc_GHT2_1563_MONOMER or MetaCyc_GHT2_2337_MONOMER or MetaCyc_GHT2_2631_MONOMER or MetaCyc_GHT2_3856_MONOMER.
- H(+) + NADH(2-) + 3-oxodecanoyl-CoA <=> (S)-3-hydroxydecanoyl-CoA + NAD(+) in the intracellular. MNXR62610_i (EC 1.1.1.35), encoded by MetaCyc_GHT2_536_MONOMER or MetaCyc_GHT2_1563_MONOMER or MetaCyc_GHT2_2337_MONOMER or MetaCyc_GHT2_2631_MONOMER or MetaCyc_GHT2_3856_MONOMER.
- 2 H(+) + L-2-amino-3-oxobutanoate <=> ammonioacetone + CO(2) in the intracellular. R03758 (EC 1.1.1.103), no gene assigned.
- NADH(2-) + H2O <=> (6S)-6beta-hydroxy-1,4,5,6-tetrahydronicotinamide adenine dinucleotide in the intracellular. MNXR22348_i, no gene assigned.
- NADH(2-) + H2O <=> (6R)-6beta-hydroxy-1,4,5,6-tetrahydronicotinamide adenine dinucleotide in the intracellular. MNXR22349_i, no gene assigned.
- 2 H(+) + AMP + NMNH <=> NADH(2-) + H2O in the intracellular. MNXR9877_i (EC 3.6.1.18, 3.6.1.22, 3.6.1.9), encoded by MetaCyc_GHT2_950_MONOMER.
- 3'-phospho-L-histidine + alpha-lactose <=> lactose 6-phosphate + a [protein]-L-histidine in the intracellular. MNXR62005_i (EC 2.7.1.69), encoded by MetaCyc_GHT2_1346_MONOMER or MetaCyc_GHT2_1516_MONOMER or MetaCyc_GHT2_1519_MONOMER or MetaCyc_GHT2_2045_MONOMER or MetaCyc_GHT2_2233_MONOMER or MetaCyc_GHT2_2235_MONOMER or MetaCyc_GHT2_2316_MONOMER or MetaCyc_GHT2_2317_MONOMER or MetaCyc_GHT2_2331_MONOMER or MetaCyc_GHT2_2445_MONOMER or MetaCyc_GHT2_2519_MONOMER or MetaCyc_GHT2_3892_MONOMER.
- sucrose + 3'-phospho-L-histidine <=> a [protein]-L-histidine + sugar phosphate in the intracellular. MNXR61610_i (EC 2.7.1.69), encoded by MetaCyc_GHT2_1346_MONOMER or MetaCyc_GHT2_1516_MONOMER or MetaCyc_GHT2_1519_MONOMER or MetaCyc_GHT2_2045_MONOMER or MetaCyc_GHT2_2233_MONOMER or MetaCyc_GHT2_2235_MONOMER or MetaCyc_GHT2_2316_MONOMER or MetaCyc_GHT2_2317_MONOMER or MetaCyc_GHT2_2331_MONOMER or MetaCyc_GHT2_2445_MONOMER or MetaCyc_GHT2_2519_MONOMER or MetaCyc_GHT2_3892_MONOMER.
- pyruvate + 3'-phospho-L-histidine <=> a [protein]-L-histidine + phosphoenolpyruvate in the intracellular. MNXR61613_i (EC 2.7.3.9), encoded by MetaCyc_GHT2_2953_MONOMER.
- H(+) + a protein N-phospho-L-histidine + ADP <=> ATP + a [protein]-L-histidine in the intracellular. MNXR19579_i (EC 2.7.13.3), encoded by MetaCyc_GHT2_1688_MONOMER or MetaCyc_GHT2_1934_MONOMER.
- pyruvate + glycerone phosphate <=> glycerone + phosphoenolpyruvate in the intracellular. Phosphoenolpyruvate:glycerone phosphotransferase (EC 2.7.1.121), encoded by MetaCyc_GHT2_2617_MONOMER.
- phosphate + alpha-D-glucose <=> alpha-D-glucose 1-phosphate(2-) + alpha-D-glucose in the intracellular. MNXR63885_i (EC 2.4.1.1), encoded by MetaCyc_GHT2_773_MONOMER.
- H2O + nigerose <=> 2 alpha-D-glucose in the intracellular. MNXR14470_i (EC 3.2.1.-, 3.2.1.20, 3.2.1.3), encoded by MetaCyc_GHT2_22_MONOMER or MetaCyc_GHT2_1212_MONOMER or MetaCyc_GHT2_1517_MONOMER or MetaCyc_GHT2_2214_MONOMER or MetaCyc_GHT2_2470_MONOMER or MetaCyc_GHT2_3761_MONOMER.
- ADP + alpha-D-glucose <=> ADP-D-glucose + alpha-D-glucose in the intracellular. MNXR61972_i (EC 2.4.1.21), encoded by MetaCyc_GHT2_772_MONOMER.
- H2O + alpha-D-glucose <=> alpha-maltohexaose + alpha-D-glucose in the intracellular. MNXR61734_i (EC 3.2.1.1, 3.2.1.98), encoded by MetaCyc_GHT2_3005_MONOMER or MetaCyc_GHT2_3271_MONOMER or MetaCyc_GHT2_3312_MONOMER.
- H2O + alpha-D-glucose <=> alpha-maltopentaose + alpha-D-glucose in the intracellular. MNXR61869_i (EC 3.2.1.1), encoded by MetaCyc_GHT2_3005_MONOMER or MetaCyc_GHT2_3271_MONOMER or MetaCyc_GHT2_3312_MONOMER.
- alpha-D-glucose <=> glycogen in the intracellular. MNXR61970_i (EC 2.4.1.18), encoded by MetaCyc_GHT2_769_MONOMER.
- limit dextrin + alpha-D-glucose 1-phosphate(2-) <=> glycogen + phosphate in the intracellular. MNXR61973_i (EC 2.4.1.1), encoded by MetaCyc_GHT2_773_MONOMER.
- alpha-maltotetraose + alpha-D-glucose 1-phosphate(2-) <=> glycogen + phosphate in the intracellular. MNXR37145_i (EC 2.4.1.1), encoded by MetaCyc_GHT2_773_MONOMER.
- alpha-D-glucose 1-phosphate(2-) <=> a debranched limit dextrin + phosphate in the intracellular. MNXR37839_i (EC 2.4.1.1), encoded by MetaCyc_GHT2_773_MONOMER.
- H2O + limit dextrin <=> alpha-maltotetraose + a debranched limit dextrin in the intracellular. MNXR63884_i (EC 3.2.1.33), encoded by MetaCyc_GHT2_3009_MONOMER.
- alpha-maltotriose + alpha-D-glucose 1-phosphate(2-) <=> alpha-maltotetraose + phosphate in the intracellular. MNXR39737_i (EC 2.4.1.1), encoded by MetaCyc_GHT2_773_MONOMER.
- a linear malto-oligosaccharide + phosphate <=> a linear malto-oligosaccharide + alpha-D-glucose 1-phosphate(2-) in the intracellular. MNXR37560_i (EC 2.4.1.1), encoded by MetaCyc_GHT2_773_MONOMER.
- a long-linear glucan + phosphate <=> a long-linear glucan + alpha-D-glucose 1-phosphate(2-) in the intracellular. MNXR37629_i (EC 2.4.1.1), encoded by MetaCyc_GHT2_773_MONOMER.
- a large-branched glucan + H2O <=> a long-linear glucan in the intracellular. MNXR22479_i (EC 3.2.1.41), encoded by MetaCyc_GHT2_826_MONOMER.
- H2O + a long-linear glucan <=> a short glucan in the intracellular. MNXR22480_i (EC 3.2.1.1), encoded by MetaCyc_GHT2_3005_MONOMER or MetaCyc_GHT2_3271_MONOMER or MetaCyc_GHT2_3312_MONOMER.
- H2O + pullulans <=> alpha-maltotriose in the intracellular. MNXR59098_i (EC 3.2.1.135, 3.2.1.41, 3.2.1.54), encoded by MetaCyc_GHT2_826_MONOMER.
- H2O + beta-melibiose <=> beta-D-glucose + alpha-D-galactose in the intracellular. MNXR20123_i (EC 3.2.1.22), encoded by MetaCyc_GHT2_1470_MONOMER.
- H2O + 6-phosphonato-beta-D-glucosyl-(1->4)-D-glucose(2-) <=> beta-D-glucose + beta-D-glucose 6-phosphate(2-) in the intracellular. MNXR61839_i (EC 3.2.1.86), encoded by MetaCyc_GHT2_267_MONOMER or MetaCyc_GHT2_2232_MONOMER.